EMBL GEMs Comamonas composti DSM 21721, a genome-scale metabolic model of Comamonas composti DSM 21721: subsystems with one or two reactions
The model file names no subsystems; reactions are grouped by the subsystem or pathway that their identifiers have in BiGG, VMH, KEGG or MetaCyc, so a group may be only a fragment of its pathway.

1. Dehydrogluconokinase, EC 2.7.1.13
   ATP + 2 H+ + 2-Dehydro-D-gluconate => ADP + 6-Phospho-2-dehydro-D-gluconate  (cytosol)
2. Phosphogluconate 2 dehydrogenase, EC 1.1.1.43
   Nicotinamide adenine dinucleotide phosphate - reduced + 6-Phospho-2-dehydro-D-gluconate <=> 6-Phospho-D-gluconate + 2 H+ + Nicotinamide adenine dinucleotide phosphate  (cytosol)
   Genes: WP_027014831.1
Subsystem: Glycolysis

1. HPA permease
   H+ [periplasm] + 3 Hydroxyphenylacetic acid [periplasm] => H+ [cytosol] + 3 Hydroxyphenylacetic acid [cytosol]
   Genes: WP_034386556.1 or WP_084455405.1
2. HPA monooxygenase, EC 1.14.14.9
   H+ + Nicotinamide adenine dinucleotide - reduced + O2 + 3 Hydroxyphenylacetic acid => H2O + Nicotinamide adenine dinucleotide + 3-4-Dihydroxyphenylacetate  (cytosol)
Subsystem: Aromatic Acid Breakdown

1. 3-oxoadipyl-CoA thiolase, EC 2.3.1.174
   Coenzyme A + 3-Oxoadipyl-CoA => Acetyl-CoA + Succinyl-CoA  (cytosol)
   Genes: WP_027014039.1 or WP_027014292.1 or WP_027017228.1
Subsystem: Benzoate degradation

1. 4-Aminobutyraldehyde:NAD+ oxidoreductase, EC 1.2.1.3
   4-Aminobutanal + H2O + Nicotinamide adenine dinucleotide phosphate => 4-Aminobutanoate + 2 H+ + Nicotinamide adenine dinucleotide phosphate - reduced  (cytosol)
   Genes: WP_027014216.1 or WP_034388494.1
Subsystem: Urea cycle and metabolism of amino groups

1. Adenosine kinase
   Adenosine + GTP => AMP + GDP + H+  (cytosol)
   Genes: WP_027017146.1
2. Adenosine kinase
   Adenosine + DGTP => AMP + DGDP + H+  (cytosol)
   Genes: WP_027017146.1
Subsystem: Purine synthesis

1. Acetamide transport, extracellular
   Acetamide [extracellular space] <=> Acetamide [cytosol]
Subsystem: Transport of unknown mechanism

1. 4 amino 5 hydroxymethyl 2 methylpyrimidine synthetase
   5-amino-1-(5-phospho-D-ribosyl)imidazole + H2O => 4-Amino-5-hydroxymethyl-2-methylpyrimidine + Glycolaldehyde + 0.5 O2 + Phosphate  (cytosol)
   Genes: WP_027014969.1
Subsystem: Coenzymes and prosthetic groups

1. Phosphoribosylaminoimidazole carboxylase  ATP dependent
   5-amino-1-(5-phospho-D-ribosyl)imidazole + ATP + CO2 + H2O => 5-amino-1-(5-phospho-D-ribosyl)imidazole-4-carboxylate + ADP + 2 H+ + Phosphate  (cytosol)
   Genes: WP_027016923.1 and WP_027016924.1
Subsystem: Purine metabolism (De novo)

1. Phosphoribosylaminoimidazole carboxylase, EC 4.1.1.21
   5-amino-1-(5-phospho-D-ribosyl)imidazole + CO2 <=> 5-amino-1-(5-phospho-D-ribosyl)imidazole-4-carboxylate + H+  (cytosol)
   Genes: WP_027016923.1 and WP_027016924.1
Subsystem: IMP Biosynthesis

1. Amidase, EC 3.5.1.4
   H2O + Acetamide => Acetate + Ammonium  (cytosol)
   Genes: WP_027014824.1 or WP_084455449.1
2. Choline dehydrogenase, EC 1.1.1.1
   Choline + Nicotinamide adenine dinucleotide => Betaine aldehyde + H+ + Nicotinamide adenine dinucleotide - reduced  (cytosol)
   Genes: WP_027015547.1 or WP_027017311.1
Subsystem: Other Amino Acid Metabolism

1. L-arginine transport via ABC system, EC 3.6.3.21
   ATP [cytosol] + H2O [cytosol] + L-Arginine [extracellular space] => ADP [cytosol] + L-Arginine [cytosol] + H+ [cytosol] + Phosphate [cytosol]
   Genes: WP_027014014.1 and WP_027014015.1 and WP_027014529.1
2. L-threonine transport via ABC system
   ATP [cytosol] + H2O [cytosol] + L-Threonine [extracellular space] => ADP [cytosol] + H+ [cytosol] + Phosphate [cytosol] + L-Threonine [cytosol]
   Genes: WP_027014996.1 and WP_027014997.1 and WP_027014998.1 and WP_027014999.1 and WP_034386931.1
Subsystem: ATP-driven transport

1. Arginase, EC 3.5.3.1
   L-Arginine + H2O => Ornithine + Urea  (cytosol)
   Genes: WP_027015653.1
Subsystem: Urea cycle/amino group metabolism

1. Betaine-aldehyde dehydrogenase, EC 1.2.1.8
   Betaine aldehyde + H2O + Nicotinamide adenine dinucleotide phosphate => Glycine betaine + 2 H+ + Nicotinamide adenine dinucleotide phosphate - reduced  (cytosol)
2. CHOLINE-SULFATASE-RXN, EC 3.1.6.6
   H2O + Choline sulfate => Choline + H+ + Sulfate  (cytosol)
   Genes: WP_051303099.1
Subsystem: Alternate Carbon and Nitrogen source, Amines and Polyamines Metabolism

1. Choline sulfate ABC transporter
   ATP [cytosol] + H2O [cytosol] + Choline sulfate [periplasm] => ADP [cytosol] + H+ [cytosol] + Phosphate [cytosol] + Choline sulfate [cytosol]
2. Urea transport via ABC system (periplasm)
   ATP [cytosol] + H2O [cytosol] + Urea [periplasm] => ADP [cytosol] + H+ [cytosol] + Phosphate [cytosol] + Urea [cytosol]
   Genes: WP_027013784.1 and WP_027014449.1 and WP_027016501.1 and WP_027016504.1 and WP_051303122.1
Subsystem: Transport, ABC system

1. Adenylate kinase
   CMP + CTP <=> 2 CDP  (cytosol)
Subsystem: Nucleotides

1. Cyanophycinase
   2 H2O + Cyanophycin (multi-Larginyl-poli [L--aspartic acid]) polimer (n+2) => L-Arginine + L-Aspartate + Cyanophycin (multi-Larginyl-poli [L--aspartic acid]) polimer (n)  (cytosol)
2. Cyanophycin sinthetase
   L-Arginine + L-Aspartate + 2 ATP + Cyanophycin (multi-Larginyl-poli [L--aspartic acid]) polimer (n) => 2 ADP + 2 H+ + 2 Phosphate + Cyanophycin (multi-Larginyl-poli [L--aspartic acid]) polimer (n+2)  (cytosol)
   Genes: WP_027014127.1
Subsystem: cyanophycin metabolism

1. DCTP deaminase, EC 3.5.4.13
   CTP + H+ + H2O => Ammonium + UTP  (cytosol)
   Genes: WP_027013903.1
Subsystem: Pyrimidine metabolism

1. GTP cyclohydrolase II
   GTP + 3 H2O => Formate + 2 H+ + Diphosphate + 2 5 Diamino 6 hydroxy 4 5 phosphoribosylamino pyrimidine  (cytosol)
   Genes: WP_027014940.1
2. Diaminohydroxyphosphoribosylaminopyrimidine deaminase
   H+ + H2O + 2 5 Diamino 6 hydroxy 4 5 phosphoribosylamino pyrimidine => 5-Amino-6-(5'-phosphoribosylamino)uracil + Ammonium  (cytosol)
   Genes: WP_027016853.1
Subsystem: Riboflavin metabolism

1. D Fructose 1 phosphate D glyceraldehyde 3 phosphate lyase, EC 4.1.2.13
   D-Fructose 1-phosphate <=> Dihydroxyacetone phosphate + D-Glyceraldehyde  (cytosol)
   Genes: WP_027016935.1
2. Mannose 1 phosphate guanylyltransferase, EC 2.7.7.13
   GTP + H+ + D-Mannose 1-phosphate => GDP-D-mannose + Diphosphate  (cytosol)
   Genes: WP_027016945.1
Subsystem: Fructose and mannose metabolism

1. Formate dehydrogenase, EC 1.2.1.2
   Formate + Nicotinamide adenine dinucleotide => CO2 + Nicotinamide adenine dinucleotide - reduced  (cytosol)
   Genes: WP_027013697.1 and WP_027013698.1 and WP_027013699.1
Subsystem: Methane metabolism

1. FMN reductase  NADPH dependent
   FMN + H+ + Nicotinamide adenine dinucleotide phosphate - reduced => Nicotinamide adenine dinucleotide phosphate + Flavin mononucleotide reduced  (cytosol)
Subsystem: Membrane bioenergetics

1. Ferredoxin---NADP+ reductase, EC 1.18.1.2
   H+ + Nicotinamide adenine dinucleotide phosphate + 2 Reduced ferredoxin <=> Nicotinamide adenine dinucleotide phosphate - reduced + 2 Oxidized ferredoxin  (cytosol)
Subsystem: Photosynthesis

1. D-galactarte transport via proton symport, reversible
   D-Galactarate [extracellular space] + H+ [extracellular space] <=> D-Galactarate [cytosol] + H+ [cytosol]
Subsystem: Putative Transporters

1. Glycolate oxidase, EC 1.1.3.15
   Glycolate + O2 => Glyoxylate + Hydrogen peroxide  (cytosol)
   Genes: WP_027016168.1 or (WP_027014482.1 and WP_027014484.1 and WP_027016212.1)
2. Glyoxylate oxidase
   Glyoxylate + H2O + Nicotinamide adenine dinucleotide => 2 H+ + Nicotinamide adenine dinucleotide - reduced + Oxalate  (cytosol)
   Genes: WP_027014216.1 or WP_034388494.1
Subsystem: Glyoxylate and dicarboxylate metabolism

1. D-Glyceraldehyde dehydrogenase, EC 1.2.1.3
   D-Glyceraldehyde + H2O + Nicotinamide adenine dinucleotide => (R)-Glycerate + 2 H+ + Nicotinamide adenine dinucleotide - reduced  (cytosol)
   Genes: WP_027014216.1 or WP_034388494.1
Subsystem: Glycerolipid metabolism

1. Glycolate dehydrogenase (NAD), EC 1.1.1.79
   Glyoxylate + H+ + Nicotinamide adenine dinucleotide - reduced => Glycolate + Nicotinamide adenine dinucleotide  (cytosol)
   Genes: WP_027015091.1
2. Glycolate dehydrogenase (NADP), EC 1.1.1.79
   Glyoxylate + H+ + Nicotinamide adenine dinucleotide phosphate - reduced => Glycolate + Nicotinamide adenine dinucleotide phosphate  (cytosol)
   Genes: WP_027015091.1
Subsystem: Glyoxylate Metabolism

1. Glyoxalase I; Ni-dependent, EC 4.4.1.5
   (R)-S-Lactoylglutathione <=> Reduced glutathione + Methylglyoxal  (cytosol)
   Genes: WP_034388171.1
Subsystem: Calvin cycle/Pentose phosphate pathway

1. Glutathione peridoxase, EC 1.11.1.9
   2 Reduced glutathione + Hydrogen peroxide => Oxidized glutathione + 2 H2O  (cytosol)
   Genes: WP_027016994.1
Subsystem: Glutathione metabolism

1. HCO3 equilibration reaction, EC 4.2.1.1
   CO2 + H2O <=> H+ + Bicarbonate  (cytosol)
   Genes: WP_027014248.1 (can also be spontaneous)
Subsystem: Butanoate metabolism

1. Hydroxymethylglutaryl-CoA lyase, EC 4.1.3.4
   Hydroxymethylglutaryl CoA => Acetoacetate + Acetyl-CoA  (cytosol)
   Genes: WP_027014209.1
2. 2C-methyl-D-erythritol 2,4 cyclodiphosphate dehydratase
   2-C-methyl-D-erythritol 2,4-cyclodiphosphate + Nicotinamide adenine dinucleotide phosphate - reduced => 1-hydroxy-2-methyl-2-(E)-butenyl 4-diphosphate + H2O + Nicotinamide adenine dinucleotide phosphate  (cytosol)
   Genes: WP_027015036.1
Subsystem: Terpenoid backbone biosynthesis

1. Potassium transport out via proton antiport
   Potassium [cytosol] + H+ [extracellular space] => H+ [cytosol] + Potassium [extracellular space]
   Genes: WP_027015903.1 or WP_027015905.1 or WP_027015907.1 or WP_027015908.1
2. Nitrite transport, extracellular
   Nitrite [cytosol] => Nitrite [extracellular space]
   Genes: WP_051303152.1
Subsystem: Channel-type facilitator

1. Lactate dehydrogenase
   Menaquinol 8 + 2 Pyruvate + Dihydrolipoyl carrier protein LarG <=> 2 D-Lactate + Menaquinone 8 + Lipoyl carrier protein LarG  (cytosol)
Subsystem: Anaplerotic Pathway

1. Dihydrolipoamide dehydrogenase
   Nicotinamide adenine dinucleotide + Dihydrolipoyl carrier protein LarG => H+ + Nicotinamide adenine dinucleotide - reduced + Lipoyl carrier protein LarG  (cytosol)
2. SER AL, EC 4.3.1.19
   L-Serine => H+ + Pyruvate + Ammonia  (cytosol)
   Genes: WP_027014106.1
Subsystem: Glycine, serine and threonine metabolism

1. 5-Methylcytosine aminohydrolase, EC 3.5.4.1
   H+ + H2O + 5-Methylcytosine <=> Ammonium + Thymine  (cytosol)
   Genes: WP_034387334.1
Subsystem: Nucleotide Metabolism

1. 2C-methyl-D-erythritol 2,4 cyclodiphosphate dehydratase
   2-C-methyl-D-erythritol 2,4-cyclodiphosphate + H+ => 1-hydroxy-2-methyl-2-(E)-butenyl 4-diphosphate + H2O  (cytosol)
   Genes: WP_027015036.1
Subsystem: Polyprenyl Metabolism

1. Ammomnium proton dissociation
   H+ + Ammonia <=> Ammonium  (cytosol)
   Genes: none (spontaneous)
Subsystem: Other

1. Nucleoside-triphosphatase (ATP), EC 3.6.4.9
   ATP + H2O => ADP + H+ + Phosphate  (cytosol)
   Genes: WP_027015422.1 or WP_027015825.1 or WP_027016884.1
2. ATP maintenance requirement, EC 3.6.1.15, 3.6.1.3, 3.6.1.5
   ATP + H2O => ADP + H+ + Phosphate  (cytosol)
   Genes: none (spontaneous)
Subsystem: Biomass and maintenance functions

1. NTRARz
   Nitrate + Reduced thioredoxin => H2O + Nitrite + Oxidized thioredoxin  (cytosol)
   Genes: WP_027013879.1
Subsystem: Nitrite metabolism

1. Ornithine transacetylase, EC 2.3.1.35
   N2-Acetyl-L-ornithine + L-Glutamate <=> N-Acetyl-L-glutamate + Ornithine  (cytosol)
   Genes: WP_027013978.1 or WP_027016227.1
Subsystem: Amino Acid Metabolism

1. Pyruvate dehydrogenase (lipoamide), EC 1.2.4.1
   H+ + Pyruvate + Lipoamide => CO2 + S-Acetyldihydrolipoamide  (cytosol)
   Genes: WP_027016080.1
2. Pyruvate dehydrogenase (dihydrolipoamide) reversible, EC 2.3.1.12
   Coenzyme A + S-Acetyldihydrolipoamide <=> Acetyl-CoA + Dihydrolipoamide  (cytosol)
   Genes: WP_027016079.1
Subsystem: Gluconeogenesis

1. PLCD
   H2O + Phosphatidyl 1D myo inositol => 1,2-Diacyl-sn-glycerol (dihexadecanoyl, n-C16:0) + H+ + 1D-myo-Inositol 1-phosphate  (cytosol)
   Genes: WP_027017299.1
Subsystem: Fatty Acid Metabolism

1. Polyphosphate kinase
   ATP + Diphosphate => ADP + Inorganic triphosphate  (cytosol)
   Genes: WP_027014445.1 or WP_027015829.1
2. Polyphosphate kinase
   ATP + Phosphate => ADP + Diphosphate  (cytosol)
   Genes: WP_027014445.1
Subsystem: Respiration

1. Pyridoxine oxidase, EC 1.4.3.5
   O2 + Pyridoxine => Hydrogen peroxide + Pyridoxal  (cytosol)
   Genes: WP_027016561.1
Subsystem: Vitamin B6 metabolism

1. SHCHCS
   Isochorismate + Succinic semialdehyde => 2-Succinyl-6-hydroxy-2,4-cyclohexadiene-1-carboxylate + Pyruvate  (cytosol)
Subsystem: Cofactor Metabolism

1. Sucrose phosphate synthase, EC 2.4.1.14
   D-Fructose 6-phosphate + UDPglucose => H+ + Sucrose 6-phosphate + UDP  (cytosol)
   Genes: WP_027014018.1
Subsystem: Glycogen and sucrose metabolism

1. Succinyl-coA reductase (NADPH), EC 1.2.1.76
   H+ + Nicotinamide adenine dinucleotide phosphate - reduced + Succinyl-CoA <=> Coenzyme A + Nicotinamide adenine dinucleotide phosphate + Succinic semialdehyde  (cytosol)
   Genes: WP_027014443.1
Subsystem: Oxidoreduction of electron transfer metabolites

1. Succinate transport via ABC system
   ATP [cytosol] + H2O [cytosol] + Succinate [extracellular space] => ADP [cytosol] + H+ [cytosol] + Phosphate [cytosol] + Succinate [cytosol]
   Genes: WP_027015586.1
Subsystem: SUCC transport

1. Hydrogen peroxide reductase (thioredoxin), EC 1.11.1.16
   Hydrogen peroxide + Reduced thioredoxin => 2 H2O + Oxidized thioredoxin  (cytosol)
   Genes: (WP_027013879.1 and WP_027015604.1) or (WP_027013879.1 and WP_034388594.1) or (WP_027015842.1 and WP_027016875.1) or (WP_027015842.1 and WP_051303641.1) or (WP_027016875.1 and WP_027016920.1)
Subsystem: Cofactor and Prosthetic Group Metabolism

1. Tryptophan transaminase, EC 2.6.1.27
   2-Oxoglutarate + L-Tryptophan <=> L-Glutamate + Indolepyruvate  (cytosol)
   Genes: WP_027015650.1 or WP_027017161.1 or WP_051303516.1
Subsystem: Tryptophan metabolism